UDP-alpha-D-glucuronate biosynthesis in Endozoicomonas elysicola

Class: Nucleotide-sugar biosynthesis. Proteins placed by automatic annotation (unreviewed entries).

Sub-pathway: UDP-alpha-D-glucuronate from UDP-alpha-D-glucose
Step 1 of 1: UDP-glucose 6-dehydrogenase (EC 1.1.1.22). Genes: GV64_06330 (A0A081K8C3), GV64_08355 (A0A081K9C6)
  UDP-alpha-D-glucose + 2 NAD(+) + H2O = UDP-alpha-D-glucuronate + 2 NADH + 3 H(+) [RHEA:23596]
